Valine, leucine and isoleucine degradation - Baekduia sp. Peel2402
KEGG pathway baek00280
Organism: Baekduia sp. Peel2402
Projected from a reference pathway through KEGG orthologs, so not all of it need apply to this organism.
Only part of this genome's gene assignments is listed here.
Class: Metabolism > Amino acid metabolism

## Reactions
Enzyme N6-(dihydrolipoyl)lysine => Enzyme N6-(lipoyl)lysine. Enzyme N6-(dihydrolipoyl)lysine + NAD+ <=> Enzyme N6-(lipoyl)lysine + NADH + H+ (R07618, EC 1.8.1.4). Catalysed by dihydrolipoyl dehydrogenase: lpdA (ACT01A_11415), lpdA (ACT01A_14310).
